Pathway: Folate biosynthesis - Nakaseomyces glabratus
KEGG pathway cgr00790
Organism: Nakaseomyces glabratus (Eukaryotes > Fungi > Ascomycetes > Saccharomycetes)
The steps and any description are KEGG's general ones. This genome's genes are matched to them by orthology.
Class: Metabolism > Metabolism of cofactors and vitamins

Tetrahydrofolate biosynthesis, GTP => THF (module M00126, partly present):
Step 1: GTP => Formamidopyrimidine nucleoside triphosphate. GTP + H2O <=> Formamidopyrimidine nucleoside triphosphate (R00428, EC 3.5.4.16). Catalysed by GTP cyclohydrolase IA: GVI51_F08063 (2887571).
Step 2: Formamidopyrimidine nucleoside triphosphate => 2,5-Diaminopyrimidine nucleoside triphosphate. Formamidopyrimidine nucleoside triphosphate + H2O <=> 2,5-Diaminopyrimidine nucleoside triphosphate + Formate (R05046, EC 3.5.4.16). Catalysed by GTP cyclohydrolase IA: GVI51_F08063.
Step 3: 2,5-Diaminopyrimidine nucleoside triphosphate <=> 2,5-Diamino-6-(5'-triphosphoryl-3',4'-trihydroxy-2'-oxopentyl)-amino-4-oxopyrimidine (R05048, EC 3.5.4.16). Catalysed by GTP cyclohydrolase IA: GVI51_F08063.
Step 4: 2,5-Diamino-6-(5'-triphosphoryl-3',4'-trihydroxy-2'-oxopentyl)-amino-4-oxopyrimidine => 7,8-Dihydroneopterin 3'-triphosphate. 7,8-Dihydroneopterin 3'-triphosphate + H2O <=> 2,5-Diamino-6-(5'-triphosphoryl-3',4'-trihydroxy-2'-oxopentyl)-amino-4-oxopyrimidine (R04639, EC 3.5.4.16). Catalysed by GTP cyclohydrolase IA: GVI51_F08063.
Step 5: 7,8-Dihydroneopterin 3'-triphosphate => Dihydroneopterin phosphate. Reaction R04638. No gene is listed for this step.
Step 6: Dihydroneopterin phosphate => 7,8-Dihydroneopterin. Reaction R04621. No gene is listed for this step.
* Alternative to steps 5-6: 7,8-Dihydroneopterin 3'-triphosphate => 7,8-Dihydroneopterin. 7,8-Dihydroneopterin 3'-triphosphate + 3 H2O <=> 7,8-Dihydroneopterin + 3 Orthophosphate (R04620, EC 3.1.3.1). Catalysed by alkaline phosphatase: PHO8 (2888510).
Step 7: 7,8-Dihydroneopterin => 6-(Hydroxymethyl)-7,8-dihydropterin. 7,8-Dihydroneopterin <=> Glycolaldehyde + 6-(Hydroxymethyl)-7,8-dihydropterin (R03504, EC 4.1.2.25). Catalysed by dihydroneopterin aldolase / 2-amino-4-hydroxy-6-hydroxymethyldihydropteridine diphosphokinase / dihydropteroate synthase: GVI51_J07777 (2889859).
Step 8: 6-(Hydroxymethyl)-7,8-dihydropterin => 6-Hydroxymethyl-7,8-dihydropterin diphosphate. ATP + 6-(Hydroxymethyl)-7,8-dihydropterin <=> AMP + 6-Hydroxymethyl-7,8-dihydropterin diphosphate (R03503, EC 2.7.6.3). Catalysed by dihydroneopterin aldolase / 2-amino-4-hydroxy-6-hydroxymethyldihydropteridine diphosphokinase / dihydropteroate synthase: GVI51_J07777.
Step 9: From the product of step 7: 6-(Hydroxymethyl)-7,8-dihydropterin => Dihydropteroate. 6-(Hydroxymethyl)-7,8-dihydropterin + 4-Aminobenzoate <=> Dihydropteroate + H2O (R03066, EC 2.5.1.15). Catalysed by dihydroneopterin aldolase / 2-amino-4-hydroxy-6-hydroxymethyldihydropteridine diphosphokinase / dihydropteroate synthase: GVI51_J07777.
Step 10: From the product of step 8: 6-Hydroxymethyl-7,8-dihydropterin diphosphate => Dihydropteroate. 6-Hydroxymethyl-7,8-dihydropterin diphosphate + 4-Aminobenzoate <=> Diphosphate + Dihydropteroate (R03067, EC 2.5.1.15). Catalysed by dihydroneopterin aldolase / 2-amino-4-hydroxy-6-hydroxymethyldihydropteridine diphosphokinase / dihydropteroate synthase: GVI51_J07777.
Step 11: Dihydropteroate => Dihydrofolate. ATP + Dihydropteroate + L-Glutamate <=> ADP + Orthophosphate + Dihydrofolate (R02237, EC 6.3.2.12, 6.3.2.17). Catalysed by folylpolyglutamate synthase: MET7 (2889688); dihydrofolate synthase: FOL3 (2890180).
Step 12: Dihydrofolate <=> Tetrahydrofolate. Tetrahydrofolate + NAD+ <=> Dihydrofolate + NADH + H+ (R00936, EC 1.5.1.3). Catalysed by dihydrofolate reductase: GVI51_J03729 (2889661). Alternatively: Tetrahydrofolate + NADP+ <=> Dihydrofolate + NADPH + H+ (R00939, EC 1.5.1.3). Catalysed by dihydrofolate reductase: GVI51_J03729.

Further reactions:
* GTP => 2,5-Diamino-6-(5-phospho-D-ribosylamino)pyrimidin-4(3H)-one. GTP + 4 H2O <=> Formate + 2,5-Diamino-6-(5-phospho-D-ribosylamino)pyrimidin-4(3H)-one + 2 Orthophosphate (R00425, EC 3.5.4.25). Catalysed by GTP cyclohydrolase II: GVI51_F03905 (2887883).
* Dihydrofolate <=> Folate. Dihydrofolate + NAD+ <=> Folate + NADH + H+ (R02235, EC 1.5.1.3). Catalysed by dihydrofolate reductase: GVI51_J03729.
* Folate => Tetrahydrofolate. Tetrahydrofolate + 2 NAD+ <=> Folate + 2 NADH + 2 H+ (R00937, EC 1.5.1.3). Catalysed by dihydrofolate reductase: GVI51_J03729.
* Tetrahydrofolate <=> THF-L-glutamate. ATP + Tetrahydrofolate + L-Glutamate <=> ADP + Orthophosphate + THF-L-glutamate (R00942, EC 6.3.2.17). Catalysed by folylpolyglutamate synthase: MET7.
* Folate => Tetrahydrofolate. Tetrahydrofolate + 2 NADP+ <=> Folate + 2 NADPH + 2 H+ (R00940, EC 1.5.1.3). Catalysed by dihydrofolate reductase: GVI51_J03729.
* Dihydrofolate <=> Folate. Dihydrofolate + NADP+ <=> Folate + NADPH + H+ (R02236, EC 1.5.1.3). Catalysed by dihydrofolate reductase: GVI51_J03729.
* 4a-Hydroxytetrahydrobiopterin => Dihydrobiopterin. 4a-Hydroxytetrahydrobiopterin <=> Dihydrobiopterin + H2O (R04734, EC 4.2.1.96). Catalysed by 4a-hydroxytetrahydrobiopterin dehydratase: GVI51_K03025 (2890226).
* 7,8-Dihydrobiopterin => Tetrahydrobiopterin. Tetrahydrobiopterin + NADP+ <=> 7,8-Dihydrobiopterin + NADPH + H+ (R11765, EC 1.5.1.3). Catalysed by dihydrofolate reductase: GVI51_J03729.
* Chorismate => 4-Amino-4-deoxychorismate. Chorismate + L-Glutamine <=> 4-Amino-4-deoxychorismate + L-Glutamate (R01716, EC 2.6.1.85). Catalysed by para-aminobenzoate synthetase: GVI51_M10835 (2891385).
* 4-Amino-4-deoxychorismate => 4-Aminobenzoate. 4-Amino-4-deoxychorismate <=> 4-Aminobenzoate + Pyruvate (R05553, EC 4.1.3.38). Catalysed by 4-amino-4-deoxychorismate lyase: GVI51_M13475 (2891221).
* THF-polyglutamate <=> THF-polyglutamate. ATP + THF-polyglutamate(n) + L-Glutamate <=> ADP + Orthophosphate + THF-polyglutamate(n+1) (R04241, EC 6.3.2.17). Catalysed by folylpolyglutamate synthase: MET7.
